5-phospho-alpha-D-ribose 1-diphosphate biosynthesis in Methylocella silvestris BL2

Class: Metabolic intermediate biosynthesis. Proteins placed by automatic annotation (unreviewed entries).

Sub-pathway: 5-phospho-alpha-D-ribose 1-diphosphate from D-ribose 5-phosphate (route I)
Step 1 of 1: ribose-phosphate diphosphokinase (EC 2.7.6.1). Genes: prs (Msil_0174, B8EN20)
  D-ribose 5-phosphate + ATP = 5-phospho-alpha-D-ribose 1-diphosphate + AMP + H(+) [RHEA:15609]
